Regulon: PIF7 targets
Species: Arabidopsis thaliana
Database: PlantRegMap
Transcription factor gene: AT5G61270
Family: bHLH
Product: phytochrome-interacting factor7
Method: promoter motif matches that lie in conserved elements or pass the FunTFBS conservation filter

Targets with a functional binding site (FunTFBS) (518):
AT4G25690, FC2, AT2G45720, AT5G66810, LACS8, AT4G29930, AT3G62260, UGT85A2, AT1G71350, AT5G47920, AT3G05260, NF-YA9, AT5G24070, AT1G54500, AT4G24480, AT3G29075, IPK1, AT1G23710, ABC4, ATERDJ3B, SS1, AT5G57345, AT3G08630, AT1G75490, AT1G12160,
SBH2, PSBO2, YUC10, COL2, LHY, OPT3, CHR4, LPA3, IBR5, TKI1, NHO1, AT5G50100, AT3G54500, AT5G43260, MSRB1, EXL2, GIF3, AT3G02390, AT3G52110, AT5G04250, AT5G05370, AT3G56330, TRFL1, HSP101, AT3G11930,
AT1G53163, AT1G53560, NFC5, AT5G03140, AT5G57610, AT4G16650, AT5G19970, HCEF1, WIP2, PID, AT5G15190, PAHX, SRF2, TIC, AT2G36571, TBP1, GTL1, TRFL9, AT4G16195, AT5G47900, PSBP-1, MSL9, AT1G07660, MFP1, GTE7,
AT2G37750, AT3G27250, AT2G36885, AT5G19875, PSBTN, MRLK, XBAT33, AT3G03680, AT5G54970, BUG22, CO, AT1G56242, SD3, AT4G33080, OEP6, AT1G55140, AT5G56100, AT1G52220, AT5G37350, ABI5, BRU6, AT5G47400, AT5G60940, UVI4-LIKE, AT1G15140,
TBP2, AT3G07030, AT4G14730, AT5G49120, AAE13, CAP1, BTS, AT3G06780, AT1G49450, AT3G18360, MT1A, AT1G72820, PTF1, AT1G30290, AT4G16155, AT1G77290, AT1G15290, CHIL, AT1G78560, RAB6A, POR C, AT1G73920, CAC1, AT5G66580, RABA4B,
CHY1, AT5G40800, AT1G32760, AT4G28703, AT4G01150, AT3G59580, AT1G69480, RBL, AT3G12320, FED A, AT1G51400, BUB3.1, AT5G15845, FBA1, AT1G55630, RAB28, AT1G74840, AT1G52615, AT1G34630, AT3G18950, NF-YA1, AT1G19210, NAC062, AT4G01883, AT1G67310,
AT1G19720, SRF3, MIR858a, AT5G01260, NF-YB2, AT1G47380, PRA1.G1, AT1G74448, AT1G12150, AT1G65110, AT5G63640, AT1G03990, ftsh10, AT4G01880, AXR3, MDAR1, AT5G67140, AT2G25890, AZG2, GLX1, AT5G43870, AT1G15150, AT3G24190, AT1G19660, AT1G19394,
LHCA2, AT4G15765, AT4G35850, AT1G22850, AT1G47970, ACR6, AT1G19396, KING1, PSAH2, AT3G06670, AT5G10190, ERF1-3, AT1G27330, AT3G50790, RAD23A, ILP1, AT1G70590, MEE31, TZP, AT4G23490, AT2G20562, AK-HSDH II, AT4G16490, SDH2-3, ISU1,
ANTR2, AT1G19000, ERF8, AT3G53470, MPK5, ZF2, ATOEP16-2, RPE, FUG1, TMAC2, PP2-A15, ECA4, SLD1, AT5G39570, AT2G34620, AOS, AT5G64430, AT5G43770, AT4G39986, AT4G10730, AT1G52710, AT3G06895, ATH13, AT4G32760, SAC8,
PDX1.2, AFP3, AT3G53040, PI4K GAMMA 4, AT5G49435, CNI1, RHC1A, PSBO1, DSI-1VOC, AT5G43100, AT4G28330, AT2G18340, AT5G05965, SNRK2.7, AT3G09670, AT5G38520, AT5G20190, AT1G73120, AT3G52302, AT3G19540, AT4G16190, SULTR1;2, AT4G30780, IPK2a, AT4G31115,
FBP, AT3G56370, AT1G24580, AT2G46787, NOL, AT3G53400, TRP1, AT3G03790, AT5G46870, AT3G54460, AT1G76570, UTR1, AT5G52420, KIN1, AT1G74320, AT2G22241, FEI1, RH20, AT5G07315, HSD5, LSF1, AT3G51470, EDL3, SDH2-2, AT3G48660,
NCED3, ZAT, ABCG35, AT3G51670, AT1G25520, IAA7, AT4G40011, AT1G21770, MAPKKK13, AT5G17233, AT3G18362, AT3G04210, AT1G07590, AT1G10350, AT3G07250, PUM5, CBF4, AT5G26200, AT1G31410, CGLD27, EXPA2, AT4G00030, AT4G27657, AT3G53380, AT4G23050,
ckl12, ABCI20, FDH, AT1G78895, BAM2, AT4G24100, AT3G24840, AT4G25692, AT3G62120, PIF4, AT2G30150, AT1G49230, FD1, CRD1, AT5G37340, AT3G61420, PAL4, SIB1, AT1G56220, AT3G08890, PRR9, PRA1.B3, KIN2, AT4G38060, AT2G33847,
AT2G39170, AT4G00840, CYCD3;3, CYTC-2, LIL3:2, AT3G55240, CALS5, AT4G01670, AT5G42740, BEH4, AT4G38950, ALB3, NAC102, ABCF2, AT1G77260, PDIL1-1, AT1G71090, AT1G21680, CDPK6, PSBP-2, AT4G01270, YUC8, AUR2, AT2G18090, SS3,
AT5G05200, LHCB4.1, ROC3, ADH1, AT3G15357, SR34, ST2A, AT3G56050, AT1G79630, AT5G02280, RAD23B, AT1G49870, AT1G74450, AT3G10890, AT2G46550, AT5G27970, SK21, TIR1, AT1G18460, AT1G28530, AT2G01422, AAE17, AT3G49796, ACYB-2, AT2G03630,
SIP2, GH9B1, AT1G28540, LHCA1, RKD5, AT1G52618, BI1, AT5G24980, AT3G26616, AT1G75760, AT1G22860, AT3G13880, AT3G53830, AT4G16500, AT5G66560, NAC032, AT3G02480, WNK6, AT1G62780, AT5G60930, AT1G75210, WNK3, GEA6, AT3G17365, VHA-A,
MTACP-1, AT1G55820, ATTPPA, AT4G36700, AT3G08640, AT4G18230, AT5G54165, AT1G23070, AT2G21300, PIN4, NF-YB3, EDA6, AT3G13980, APC3, AT2G43140, DGK1, TBL2, AT1G14345, MCM8, AT3G51510, AT5G25100, AT5G63500, AT2G38740, AT3G58640, PSAH-1,
FHL, AT4G39130, AT3G16010, AT4G31070, AT5G24970, TIL, AT3G60540, RVE2, PNC2, AT1G18740, SHD, AT4G37480, AT2G21720, AT4G31080, THH1, AT3G19035, AT3G59670, PIL2, AAE7, AT1G30300, AT1G73050, ABCG1, AT2G28490, AT3G53402, AT3G49480,
AT5G02021, RBCS1A, AT1G75200, DGR2, ALDH6B2, AT4G24760, AIR12, BIM2, AT1G10090, AT1G11970, SEP1, AT3G26910, CKB2, AT1G54200, AT3G08762, AT3G17250, ANNAT1, AT3G62110, PDC2, FLC, AT5G04460, EPC1, CYP78A7, SCPL49, AT4G21570,
AT3G60897, POD1, AT3G62590, ECP63, AT1G19490, AT1G07500, SUC5, CRK3, AT1G03050, ERD2, MIPS2, P58IPK, AT1G06135, AT5G61950, GolS3, OLEO1, PSBR, AT4G37710, PK1, AT5G16800, SS4, AT1G12800, AT4G02120, RAD23C, PMSR4,
HOG1, SOFL2, ABCF1, AN3, ERF4, CBF1, TPC1, PUB18, AT5G66050, AT1G71080, AT1G75170, MAPKKK16, AT5G05210, AT5G40645, MIPS1, GH9A3, GPX6, AT3G13510

Targets with a motif in a conserved element (403):
AAPT1, ABCA11, ABCA12, ABCA9, ABCG16, ABCG25, ABCG41, ACC1, ACLB-1, AFP2, AGL44, AHG1, AKR4C11, ALY2, APTX, ARD4, ARP5, ASG4, AT1G02660, AT1G02990, AT1G03070, AT1G03520, AT1G04480, AT1G07440, AT1G07480,
AT1G11960, AT1G14010, AT1G14490, AT1G15320, AT1G15330, AT1G19310, AT1G19970, AT1G19980, AT1G20070, AT1G21780, AT1G21920, AT1G22600, AT1G24530, AT1G26450, AT1G27050, AT1G27990, AT1G29310, AT1G32910, AT1G33290, AT1G33590, AT1G33600, AT1G33610, AT1G33612, AT1G47980, AT1G48120,
AT1G51540, AT1G52342, AT1G53770, AT1G53870, AT1G53890, AT1G55365, AT1G56180, AT1G57600, AT1G62590, AT1G62620, AT1G62863, AT1G63340, AT1G63370, AT1G63380, AT1G63390, AT1G63400, AT1G63420, AT1G63720, AT1G65200, AT1G67700, AT1G67785, AT1G67792, AT1G67856, AT1G67880, AT1G67920,
AT1G68400, AT1G68650, AT1G70185, AT1G70480, AT1G73170, AT1G75000, AT1G75360, AT1G75460, AT1G76220, AT1G77250, AT1G77660, AT1G78250, AT1G78990, AT1G79290, AT1G79300, AT1G79520, AT1G80865, AT2G02410, AT2G07360, AT2G16245, AT2G16890, AT2G21200, AT2G26380, AT2G27560, AT2G27570,
AT2G28780, AT2G29654, AT2G31010, AT2G31390, AT2G34186, AT2G34450, AT2G34460, AT2G36630, AT2G36632, AT2G36895, AT2G37650, AT2G37800, AT2G38000, AT2G38025, AT2G40860, AT2G41150, AT2G42660, AT2G42750, AT2G43480, AT2G43600, AT2G44730, AT2G45730, AT2G47790, AT3G01490, AT3G02100,
AT3G03170, AT3G03550, AT3G06125, AT3G06868, AT3G07180, AT3G07185, AT3G07450, AT3G07460, AT3G08570, AT3G08670, AT3G09330, AT3G11590, AT3G12385, AT3G12390, AT3G12502, AT3G13130, AT3G13910, AT3G14595, AT3G15115, AT3G15250, AT3G15548, AT3G15550, AT3G19560, AT3G26750, AT3G27210,
AT3G27470, AT3G45230, AT3G46920, AT3G49510, AT3G49820, AT3G50380, AT3G50751, AT3G50860, AT3G51400, AT3G53775, AT3G54130, AT3G55860, AT3G56580, AT3G56920, AT3G58980, AT3G60410, AT3G60690, AT3G61550, AT3G66652, AT4G00810, AT4G01575, AT4G09012, AT4G11730, AT4G12130, AT4G12790,
AT4G13160, AT4G14270, AT4G16970, AT4G17720, AT4G18815, AT4G18950, AT4G21926, AT4G22785, AT4G25580, AT4G25800, AT4G27530, AT4G29090, AT4G32290, AT4G34380, AT4G36820, AT4G37895, AT4G38780, AT4G38781, AT4G38790, AT4G38840, AT4G39404, AT4G39838, AT4G40000, AT5G01070, AT5G02430,
AT5G02730, AT5G02950, AT5G04090, AT5G04120, AT5G04830, AT5G05220, AT5G06980, AT5G08340, AT5G08580, AT5G09655, AT5G11090, AT5G11420, AT5G13100, AT5G13400, AT5G13770, AT5G13845, AT5G15910, AT5G16120, AT5G17040, AT5G17190, AT5G17460, AT5G18180, AT5G18450, AT5G24000, AT5G24580,
AT5G25240, AT5G28310, AT5G40250, AT5G40790, AT5G42092, AT5G44283, AT5G45690, AT5G48465, AT5G48470, AT5G48675, AT5G49100, AT5G50360, AT5G50361, AT5G51530, AT5G51540, AT5G52815, AT5G52820, AT5G54148, AT5G54300, AT5G55135, AT5G57790, AT5G59080, AT5G61345, AT5G61530, AT5G63180,
AT5G63680, AT5G64780, AT5G65300, ATAF1, ATB' ALPHA, AtRZ-1c, AUG1, BAG7, BAM7, BEE1, BETA-OHASE 2, BGAL8, BT1, CAC3, CAT8, CESA1, CLS, CPL2, CRF3, CRR2, CYP97B3, CYSA, DEG5, DFC, DFR,
DHAR3, DIS1, DNF, EB1B, EDA12, EMB1687, EMB3101, ERF1-2, ERS1, FBH3, FBS1, FIB, FRO6, FRO7, ftsh4, GB1, GBSS1, GLDP1, GOX3, GSTL2, GSTU9, GUN5, HB17, HB24, HSFA1E,
HSFA2, Hsp70b, HTA7, HVA22B, HVA22K, I-2, IAA14, ICME-LIKE2, INVH, iqd21, IRX9-L, ISA3, JAG, KDTA, KT2/3, LAF3, LETM1, M10, MAN7, MAPKKK18, MC7, MEE4, MEE50, MIR408, MTP11,
MUR3, MYB12, MYB53, NAC025, NACA3, NAD-ME2, nad6, NCED5, NDB2, NDF5, NET4A, NF-YB6, NHL25, NOGC1, NUA, NUC-L1, NUDT16, ORA59, OVA9, PAA2, PER1, PEX11D, PLS, PP2A, PPa6,
PRF5, PSB28, psbC, PSRP5, PTAC2, PUT5, PYD1, RAP2.10, RAV1, RBCS3B, RCA, RD20, RDR6, RHD1, RING1A, RIP3, RPK1, RPL23AA, RTFL15, RTFL17, S6K2, SBE2.1, SCE1, SCL8, scpl10,
SIG4, SIR, SIZ1, SKP2B, SMO2-1, SNRK2.1, SNRK2.3, SOS5, SPD1, SPS3F, SPT, SYP23, TDR1, TIM9, TOM3, TPPE, TPPH, TPPJ, UGT78D3, UMAMIT3, VPS41, WRKY2, WRKY35, XERO1, XLG1,
XT2, YLMG2, YSL5
